Biotin biosynthesis in Candidatus Vesicomyosocius okutanii HA

Genome GCF_000010405.1 (Gammaproteobacteria); 6 of 8 orthologous groups present.

- UbiE, Ubiquinone/menaquinone biosynthesis C-methylase UbiE/MenG (COG2226): COSY_RS01200 (WP_011929643.1, 262 aa), COSY_RS04855 (WP_011930331.1, 246 aa)
- BioF, 7-keto-8-aminopelargonate synthetase (COG0156; EC 2.3.1.47): COSY_RS03820 (WP_011930136.1, 365 aa)
  6-carboxyhexanoyl-[ACP] + L-alanine + H(+) = (8S)-8-amino-7-oxononanoate + holo-[ACP] + CO2
- BioA, Adenosylmethionine-8-amino-7-oxononanoate aminotransferase (COG0161; EC 2.6.1.62): COSY_RS00605 (WP_011929527.1, 412 aa)
  (8S)-8-amino-7-oxononanoate + S-adenosyl-L-methionine = S-adenosyl-4-methylsulfanyl-2-oxobutanoate + (7R,8S)-7,8-diammoniononanoate
- BioD, Dethiobiotin synthetase (COG0132; EC 6.3.3.3): COSY_RS00035 (WP_011929416.1, 216 aa)
  (7R,8S)-7,8-diammoniononanoate + CO2 + ATP = (4R,5S)-dethiobiotin + ADP + phosphate + 3 H(+)
- BioB, Biotin synthase (COG0502; EC 2.8.1.6): COSY_RS02285 (WP_011929848.1, 322 aa)
  (4R,5S)-dethiobiotin + (sulfur carrier)-SH + 2 reduced [2Fe-2S]-[ferredoxin] + 2 S-adenosyl-L-methionine = (sulfur carrier)-H + biotin + 2 5'-deoxyadenosine + 2 L-methionine + 2 oxidized [2Fe-2S]-[ferredoxin]
- BirA2, Biotin-protein ligase (COG0340; EC 6.3.4.15): COSY_RS04435 (WP_011930254.1, 252 aa)
  biotin + L-lysyl-[protein] + ATP = N(6)-biotinyl-L-lysyl-[protein] + AMP + diphosphate + H(+)
Not found in this genome: CypX (COG2124), BioW (COG1424)
